Isoleucine, leucine, valine biosynthesis in Thiosulfativibrio zosterae AkT22

Genome GCF_011398155.1 (Gammaproteobacteria); 10 of 11 orthologous groups present.

- IlvA, Threonine deaminase (COG1171; EC 4.3.1.19): THMIRH_RS05940 (WP_173291227.1, 507 aa)
  L-threonine = 2-oxobutanoate + NH4(+)
- IlvB, Acetolactate synthase large subunit (COG0028; EC 2.2.1.6): THMIRH_RS00285 (WP_173289618.1, 548 aa), THMIRH_RS00400 (WP_173289662.1, 536 aa), THMIRH_RS09215 (WP_198415223.1, 567 aa)
  2 pyruvate + H(+) = (2S)-2-acetolactate + CO2
- IlvH, Acetolactate synthase small subunit (COG0440; EC 2.2.1.6): THMIRH_RS09210 (WP_173291816.1, 163 aa)
  2 pyruvate + H(+) = (2S)-2-acetolactate + CO2
- IlvC, Ketol-acid reductoisomerase (COG0059; EC 1.1.1.86): THMIRH_RS09205 (WP_173291815.1, 338 aa)
  (1) (2R)-2,3-dihydroxy-3-methylbutanoate + NADP(+) = (2S)-2-acetolactate + NADPH + H(+). (2) (2R,3R)-2,3-dihydroxy-3-methylpentanoate + NADP(+) = (S)-2-ethyl-2-hydroxy-3-oxobutanoate + NADPH + H(+)
- IlvD, Dihydroxyacid dehydratase (COG0129; EC 4.2.1.9): THMIRH_RS03555 (WP_173290797.1, 618 aa)
  (2R)-2,3-dihydroxy-3-methylbutanoate = 3-methyl-2-oxobutanoate + H2O
- LeuA, Isopropylmalate synthase (COG0119; EC 2.3.3.13): THMIRH_RS03620 (WP_173290810.1, 514 aa), THMIRH_RS03640 (WP_173290814.1, 550 aa)
  3-methyl-2-oxobutanoate + acetyl-CoA + H2O = (2S)-2-isopropylmalate + CoA + H(+)
- LeuC, 3-isopropylmalate dehydratase large subunit (COG0065; EC 4.2.1.33): THMIRH_RS08730 (WP_173291723.1, 474 aa)
  (2R,3S)-3-isopropylmalate = (2S)-2-isopropylmalate
- LeuD, 3-isopropylmalate dehydratase small subunit (COG0066; EC 4.2.1.33): THMIRH_RS08725 (WP_173291722.1, 213 aa)
  (2R,3S)-3-isopropylmalate = (2S)-2-isopropylmalate
- IlvE, Branched-chain amino acid aminotransferase (COG0115; EC 2.6.1.42): THMIRH_RS03265 (WP_173290711.1, 308 aa), THMIRH_RS03920 (WP_173290864.1, 293 aa), THMIRH_RS07930 (WP_173291579.1, 296 aa)
  L-leucine + 2-oxoglutarate = 4-methyl-2-oxopentanoate + L-glutamate
- AspB, Alanine aminotransferase (COG0436; EC 2.6.1.2): THMIRH_RS01555 (WP_173290093.1, 392 aa), THMIRH_RS02630 (WP_173290487.1, 393 aa), THMIRH_RS07725 (WP_173291542.1, 399 aa)
  L-alanine + 2-oxoglutarate = pyruvate + L-glutamate
Not found in this genome: TyrB (COG1448)
